A KEGG organism pathway
Organism: Actinomyces radicidentis (Prokaryotes > Bacteria > Actinomycetota > Actinomyces)
Genes are placed on KEGG's reference pathway by orthology. The organism may not use every step.

## Reactions
* 6-Sulfo-beta-D-quinovose <=> 6-Deoxy-6-sulfo-D-fructose (R10765, EC 5.3.1.31). Catalysed by sulfoquinovose isomerase: AXF14_04075.
* (2R)-3-Sulfolactate <=> 3-Sulfopyruvate. (2R)-3-Sulfolactate + NAD+ <=> 3-Sulfopyruvate + NADH + H+ (R07136, EC 1.1.1.37). Catalysed by malate dehydrogenase: AXF14_00890.

The pathway described above: Sulfoquinovose metabolism - Actinomyces radicidentis
KEGG pathway ard00566
